Regulon: Carubv10006355m.g targets
Species: Capsella rubella
Database: PlantRegMap
Method: promoter scan with the factor's binding motif, no further support

Genes with the motif in their promoter (532):
Carubv10000036m.g, Carubv10000043m.g, Carubv10000054m.g, Carubv10000076m.g, Carubv10000150m.g, Carubv10000162m.g, Carubv10000172m.g, Carubv10000205m.g, Carubv10000362m.g, Carubv10000388m.g, Carubv10000401m.g, Carubv10000420m.g, Carubv10000658m.g, Carubv10000680m.g, Carubv10000722m.g, Carubv10000802m.g, Carubv10000867m.g, Carubv10000870m.g, Carubv10000995m.g, Carubv10001013m.g, Carubv10001126m.g, Carubv10001137m.g, Carubv10001205m.g, Carubv10001218m.g, Carubv10001265m.g,
Carubv10001399m.g, Carubv10001427m.g, Carubv10001469m.g, Carubv10001534m.g, Carubv10001560m.g, Carubv10001615m.g, Carubv10001648m.g, Carubv10001657m.g, Carubv10001737m.g, Carubv10001779m.g, Carubv10001854m.g, Carubv10001888m.g, Carubv10001892m.g, Carubv10001956m.g, Carubv10002027m.g, Carubv10002113m.g, Carubv10002157m.g, Carubv10002180m.g, Carubv10002234m.g, Carubv10002287m.g, Carubv10002335m.g, Carubv10002454m.g, Carubv10002489m.g, Carubv10002535m.g, Carubv10002536m.g,
Carubv10002719m.g, Carubv10002745m.g, Carubv10002764m.g, Carubv10002769m.g, Carubv10002902m.g, Carubv10002930m.g, Carubv10002944m.g, Carubv10002996m.g, Carubv10003109m.g, Carubv10003122m.g, Carubv10003131m.g, Carubv10003219m.g, Carubv10003230m.g, Carubv10003232m.g, Carubv10003405m.g, Carubv10003420m.g, Carubv10003446m.g, Carubv10003463m.g, Carubv10003495m.g, Carubv10003539m.g, Carubv10003567m.g, Carubv10003672m.g, Carubv10003741m.g, Carubv10003749m.g, Carubv10003759m.g,
Carubv10003761m.g, Carubv10003889m.g, Carubv10004026m.g, Carubv10004139m.g, Carubv10004216m.g, Carubv10004239m.g, Carubv10004269m.g, Carubv10004286m.g, Carubv10004342m.g, Carubv10004384m.g, Carubv10004439m.g, Carubv10004443m.g, Carubv10004492m.g, Carubv10004525m.g, Carubv10004539m.g, Carubv10004604m.g, Carubv10004612m.g, Carubv10004615m.g, Carubv10004647m.g, Carubv10004736m.g, Carubv10004754m.g, Carubv10004881m.g, Carubv10004897m.g, Carubv10005046m.g, Carubv10005255m.g,
Carubv10005278m.g, Carubv10005333m.g, Carubv10005406m.g, Carubv10005447m.g, Carubv10005516m.g, Carubv10005543m.g, Carubv10005782m.g, Carubv10005807m.g, Carubv10005872m.g, Carubv10005980m.g, Carubv10005991m.g, Carubv10005993m.g, Carubv10005999m.g, Carubv10006016m.g, Carubv10006047m.g, Carubv10006066m.g, Carubv10006067m.g, Carubv10006075m.g, Carubv10006204m.g, Carubv10006277m.g, Carubv10006401m.g, Carubv10006455m.g, Carubv10006484m.g, Carubv10006512m.g, Carubv10006538m.g,
Carubv10006574m.g, Carubv10006687m.g, Carubv10006801m.g, Carubv10006832m.g, Carubv10006889m.g, Carubv10006978m.g, Carubv10007033m.g, Carubv10007043m.g, Carubv10007112m.g, Carubv10007151m.g, Carubv10007318m.g, Carubv10007341m.g, Carubv10007476m.g, Carubv10007642m.g, Carubv10007689m.g, Carubv10007700m.g, Carubv10007706m.g, Carubv10007712m.g, Carubv10007759m.g, Carubv10007789m.g, Carubv10007810m.g, Carubv10007876m.g, Carubv10008022m.g, Carubv10008090m.g, Carubv10008285m.g,
Carubv10008339m.g, Carubv10008366m.g, Carubv10008408m.g, Carubv10008444m.g, Carubv10008480m.g, Carubv10008633m.g, Carubv10008639m.g, Carubv10008678m.g, Carubv10008793m.g, Carubv10008801m.g, Carubv10008832m.g, Carubv10009020m.g, Carubv10009035m.g, Carubv10009047m.g, Carubv10009081m.g, Carubv10009124m.g, Carubv10009223m.g, Carubv10009233m.g, Carubv10009327m.g, Carubv10009495m.g, Carubv10009507m.g, Carubv10009671m.g, Carubv10009701m.g, Carubv10009755m.g, Carubv10009826m.g,
Carubv10009966m.g, Carubv10010050m.g, Carubv10010135m.g, Carubv10010212m.g, Carubv10010251m.g, Carubv10010314m.g, Carubv10010354m.g, Carubv10010369m.g, Carubv10010437m.g, Carubv10010492m.g, Carubv10010582m.g, Carubv10010618m.g, Carubv10010626m.g, Carubv10010691m.g, Carubv10011014m.g, Carubv10011036m.g, Carubv10011080m.g, Carubv10011156m.g, Carubv10011199m.g, Carubv10011299m.g, Carubv10011509m.g, Carubv10011634m.g, Carubv10011657m.g, Carubv10011713m.g, Carubv10011755m.g,
Carubv10011813m.g, Carubv10011878m.g, Carubv10011913m.g, Carubv10011961m.g, Carubv10011996m.g, Carubv10012030m.g, Carubv10012198m.g, Carubv10012207m.g, Carubv10012227m.g, Carubv10012239m.g, Carubv10012246m.g, Carubv10012270m.g, Carubv10012379m.g, Carubv10012424m.g, Carubv10012439m.g, Carubv10012470m.g, Carubv10012511m.g, Carubv10012541m.g, Carubv10012543m.g, Carubv10012692m.g, Carubv10012708m.g, Carubv10012719m.g, Carubv10012727m.g, Carubv10012799m.g, Carubv10012880m.g,
Carubv10013073m.g, Carubv10013097m.g, Carubv10013098m.g, Carubv10013102m.g, Carubv10013135m.g, Carubv10013141m.g, Carubv10013169m.g, Carubv10013178m.g, Carubv10013268m.g, Carubv10013322m.g, Carubv10013395m.g, Carubv10013439m.g, Carubv10013449m.g, Carubv10013512m.g, Carubv10013541m.g, Carubv10013614m.g, Carubv10013768m.g, Carubv10013822m.g, Carubv10013852m.g, Carubv10013893m.g, Carubv10013895m.g, Carubv10014025m.g, Carubv10014101m.g, Carubv10014184m.g, Carubv10014185m.g,
Carubv10014190m.g, Carubv10014236m.g, Carubv10014392m.g, Carubv10014462m.g, Carubv10014589m.g, Carubv10014701m.g, Carubv10014707m.g, Carubv10014709m.g, Carubv10014712m.g, Carubv10014746m.g, Carubv10014779m.g, Carubv10014783m.g, Carubv10014862m.g, Carubv10014967m.g, Carubv10014979m.g, Carubv10015043m.g, Carubv10015049m.g, Carubv10015066m.g, Carubv10015101m.g, Carubv10015107m.g, Carubv10015111m.g, Carubv10015130m.g, Carubv10015196m.g, Carubv10015234m.g, Carubv10015265m.g,
Carubv10015285m.g, Carubv10015330m.g, Carubv10015369m.g, Carubv10015373m.g, Carubv10015382m.g, Carubv10015416m.g, Carubv10015440m.g, Carubv10015485m.g, Carubv10015571m.g, Carubv10015606m.g, Carubv10015622m.g, Carubv10015630m.g, Carubv10015690m.g, Carubv10015691m.g, Carubv10015721m.g, Carubv10015839m.g, Carubv10015842m.g, Carubv10016056m.g, Carubv10016133m.g, Carubv10016148m.g, Carubv10016169m.g, Carubv10016183m.g, Carubv10016334m.g, Carubv10016359m.g, Carubv10016466m.g,
Carubv10016687m.g, Carubv10016692m.g, Carubv10016747m.g, Carubv10016856m.g, Carubv10016929m.g, Carubv10016965m.g, Carubv10016983m.g, Carubv10017065m.g, Carubv10017123m.g, Carubv10017143m.g, Carubv10017293m.g, Carubv10017318m.g, Carubv10017335m.g, Carubv10017383m.g, Carubv10017390m.g, Carubv10017408m.g, Carubv10017415m.g, Carubv10017418m.g, Carubv10017631m.g, Carubv10017641m.g, Carubv10017649m.g, Carubv10017754m.g, Carubv10017773m.g, Carubv10017784m.g, Carubv10017846m.g,
Carubv10017873m.g, Carubv10017917m.g, Carubv10017960m.g, Carubv10017966m.g, Carubv10018031m.g, Carubv10018131m.g, Carubv10018150m.g, Carubv10018189m.g, Carubv10018218m.g, Carubv10018294m.g, Carubv10018313m.g, Carubv10018317m.g, Carubv10018344m.g, Carubv10018367m.g, Carubv10018407m.g, Carubv10018412m.g, Carubv10018672m.g, Carubv10018680m.g, Carubv10018702m.g, Carubv10018705m.g, Carubv10018710m.g, Carubv10018777m.g, Carubv10018940m.g, Carubv10018975m.g, Carubv10019117m.g,
Carubv10019169m.g, Carubv10019229m.g, Carubv10019346m.g, Carubv10019459m.g, Carubv10019529m.g, Carubv10019540m.g, Carubv10019567m.g, Carubv10019582m.g, Carubv10019593m.g, Carubv10019715m.g, Carubv10019725m.g, Carubv10019751m.g, Carubv10019771m.g, Carubv10019785m.g, Carubv10019786m.g, Carubv10019829m.g, Carubv10019899m.g, Carubv10019907m.g, Carubv10019912m.g, Carubv10019933m.g, Carubv10019983m.g, Carubv10020031m.g, Carubv10020058m.g, Carubv10020177m.g, Carubv10020185m.g,
Carubv10020284m.g, Carubv10020288m.g, Carubv10020290m.g, Carubv10020418m.g, Carubv10020503m.g, Carubv10020505m.g, Carubv10020575m.g, Carubv10020593m.g, Carubv10020604m.g, Carubv10020624m.g, Carubv10020666m.g, Carubv10020760m.g, Carubv10020822m.g, Carubv10020840m.g, Carubv10020888m.g, Carubv10021131m.g, Carubv10021198m.g, Carubv10021235m.g, Carubv10021259m.g, Carubv10021336m.g, Carubv10021445m.g, Carubv10021592m.g, Carubv10021597m.g, Carubv10021656m.g, Carubv10021660m.g,
Carubv10021714m.g, Carubv10021733m.g, Carubv10021749m.g, Carubv10021830m.g, Carubv10021854m.g, Carubv10021896m.g, Carubv10021911m.g, Carubv10022012m.g, Carubv10022017m.g, Carubv10022095m.g, Carubv10022150m.g, Carubv10022156m.g, Carubv10022177m.g, Carubv10022265m.g, Carubv10022393m.g, Carubv10022439m.g, Carubv10022482m.g, Carubv10022587m.g, Carubv10022595m.g, Carubv10022620m.g, Carubv10022628m.g, Carubv10022664m.g, Carubv10022674m.g, Carubv10022706m.g, Carubv10022926m.g,
Carubv10022993m.g, Carubv10023047m.g, Carubv10023095m.g, Carubv10023104m.g, Carubv10023112m.g, Carubv10023135m.g, Carubv10023174m.g, Carubv10023286m.g, Carubv10023307m.g, Carubv10023336m.g, Carubv10023443m.g, Carubv10023496m.g, Carubv10023609m.g, Carubv10023630m.g, Carubv10023659m.g, Carubv10023665m.g, Carubv10023692m.g, Carubv10023726m.g, Carubv10023738m.g, Carubv10023790m.g, Carubv10023840m.g, Carubv10023887m.g, Carubv10023902m.g, Carubv10023933m.g, Carubv10024009m.g,
Carubv10024105m.g, Carubv10024124m.g, Carubv10024169m.g, Carubv10024188m.g, Carubv10024384m.g, Carubv10024453m.g, Carubv10024530m.g, Carubv10024545m.g, Carubv10024562m.g, Carubv10024661m.g, Carubv10024798m.g, Carubv10024817m.g, Carubv10024839m.g, Carubv10024867m.g, Carubv10024903m.g, Carubv10024915m.g, Carubv10024983m.g, Carubv10024987m.g, Carubv10025006m.g, Carubv10025110m.g, Carubv10025121m.g, Carubv10025297m.g, Carubv10025433m.g, Carubv10025496m.g, Carubv10025560m.g,
Carubv10025684m.g, Carubv10025783m.g, Carubv10025802m.g, Carubv10025853m.g, Carubv10025880m.g, Carubv10025884m.g, Carubv10025903m.g, Carubv10025969m.g, Carubv10026051m.g, Carubv10026124m.g, Carubv10026145m.g, Carubv10026156m.g, Carubv10026294m.g, Carubv10026330m.g, Carubv10026385m.g, Carubv10026413m.g, Carubv10026422m.g, Carubv10026454m.g, Carubv10026488m.g, Carubv10026515m.g, Carubv10026613m.g, Carubv10026627m.g, Carubv10026802m.g, Carubv10026824m.g, Carubv10026838m.g,
Carubv10026844m.g, Carubv10026899m.g, Carubv10026919m.g, Carubv10026990m.g, Carubv10027046m.g, Carubv10027047m.g, Carubv10027070m.g, Carubv10027077m.g, Carubv10027182m.g, Carubv10027312m.g, Carubv10027332m.g, Carubv10027506m.g, Carubv10027525m.g, Carubv10027533m.g, Carubv10027545m.g, Carubv10027711m.g, Carubv10027738m.g, Carubv10027812m.g, Carubv10027813m.g, Carubv10027824m.g, Carubv10027864m.g, Carubv10028055m.g, Carubv10028064m.g, Carubv10028143m.g, Carubv10028212m.g,
Carubv10028274m.g, Carubv10028396m.g, Carubv10028421m.g, Carubv10028473m.g, Carubv10028485m.g, Carubv10028688m.g, Carubv10028692m.g
